# Streptomycin biosynthesis - Variovorax sp. PMC12
KEGG pathway vam00521
Organism: Variovorax sp. PMC12 (Prokaryotes > Bacteria > Betaproteobacteria > Variovorax)
The steps and any description are KEGG's general ones. This genome's genes are matched to them by orthology.
Class: Metabolism > Biosynthesis of other secondary metabolites

Streptomycin is an aminocyclitol-aminoglycoside antibiotic produced by Streptomyces griseus. Streptomycin consists of aminocyclitol (streptidine), 6-deoxyhexose (streptose), and N-methyl-L-glucosamine moieties, which are formed by independent biosynthetic pathways. All of the moieties are derived from D-glucose. The streptidine moiety is synthesized via myo-inositol, which is then oxidized at C-1 and transaminated to give scyllo-inosamine. After phosphorylation, the compound is transamidinated by arginine. The same procedure is repeated at the C-3 position. The streptose moiety is made from D-glucose via a dTDP-glucose pathway. The exact biosynthetic route for the N-methyl-L-glucosamine moiety is unknown, though the biosynthetic gene cluster have been proposed.

dTDP-L-Rha biosynthesis, Glc-1P => dTDP-L-Rha (module M00793, complete in this genome):
Step 1: D-Glucose 1-phosphate => dTDP-glucose. dTTP + D-Glucose 1-phosphate <=> Diphosphate + dTDP-glucose (R02328, EC 2.7.7.24). Catalysed by glucose-1-phosphate thymidylyltransferase: rfbA (C4F17_15450).
Step 2: dTDP-glucose => dTDP-4-oxo-6-deoxy-D-glucose. dTDP-glucose <=> dTDP-4-oxo-6-deoxy-D-glucose + H2O (R06513, EC 4.2.1.46). Catalysed by dTDP-glucose 4,6-dehydratase: rfbB (C4F17_15460).
Step 3: dTDP-4-oxo-6-deoxy-D-glucose <=> dTDP-4-dehydro-beta-L-rhamnose (R06514, EC 5.1.3.13). Catalysed by dTDP-4-dehydrorhamnose 3,5-epimerase: rfbC (C4F17_15380).
Step 4: dTDP-4-dehydro-beta-L-rhamnose => dTDP-L-rhamnose. dTDP-L-rhamnose + NADP+ <=> dTDP-4-dehydro-beta-L-rhamnose + NADPH + H+ (R02777, EC 1.1.1.133). Catalysed by dTDP-4-dehydrorhamnose reductase: C4F17_15455.

Further reactions:
D-Glucose 1-phosphate <=> D-Glucose 6-phosphate (R08639, EC 5.4.2.2). Catalysed by phosphoglucomutase: C4F17_04420.
1D-myo-Inositol 3-phosphate => myo-Inositol. 1D-myo-Inositol 3-phosphate + H2O <=> myo-Inositol + Orthophosphate (R01187, EC 3.1.3.25). Catalysed by myo-inositol-1(or 4)-monophosphatase: C4F17_09145.
D-Glucose => D-Glucose 6-phosphate. ATP + D-Glucose <=> ADP + D-Glucose 6-phosphate (R00299, EC 2.7.1.2). Catalysed by glucokinase: C4F17_14240.

Modules complete in this genome:
dTDP-L-Rha biosynthesis, Glc-1P => dTDP-L-Rha (M00793)
